Translation factors in Ruminiclostridium cellulolyticum H10

Genome GCF_000022065.1 (Clostridia); 11 of 21 orthologous groups present.

- TufA, Translation elongation factor EF-Tu, a GTPase (COG0050): CCEL_RS01590 (WP_012634770.1, 400 aa)
- Pth, Peptidyl-tRNA hydrolase (COG0193; EC 3.1.1.29): CCEL_RS15540 (WP_015926441.1, 189 aa)
- PrfA, Protein chain release factor RF1 (COG0216): CCEL_RS01275 (WP_012634707.1, 359 aa)
- Efp, Translation elongation factor P (EF-P)/translation initiation factor 5A (eIF-5A) (COG0231): CCEL_RS09730 (WP_015925374.1, 186 aa)
- Tsf, Translation elongation factor EF-Ts (COG0264): CCEL_RS02235 (WP_012634887.1, 215 aa)
- InfC, Translation initiation factor IF-3 (COG0290): CCEL_RS06580 (WP_015924813.1, 164 aa), CCEL_RS13240 (WP_015926034.1, 176 aa), CCEL_RS13465 (WP_015926072.1, 176 aa)
- InfA, Translation initiation factor IF-1 (COG0361): CCEL_RS03980 (WP_004620820.1, 72 aa)
- FusA, Translation elongation factor EF-G, a GTPase (COG0480): CCEL_RS01585 (WP_012634769.1, 693 aa), CCEL_RS05290 (WP_015924569.1, 880 aa), CCEL_RS14480 (WP_015926241.1, 694 aa)
- InfB, Translation initiation factor IF-2, a GTPase (COG0532): CCEL_RS02305 (WP_012634901.1, 1161 aa)
- PrfB, Protein chain release factor PrfB (COG1186): CCEL_RS11155 (WP_015925641.1, 373 aa)
- PrfC, Peptide chain release factor RF-3 (COG4108): CCEL_RS07230 (WP_015924932.1, 539 aa)
Not found in this genome: SUI1 (COG0023), SUI2 (COG1093), GCD2 (COG1184), eRF1 (COG1503), GCD7 (COG1601), TIF6 (COG1976), EFB1 (COG2092), SelB (COG3276), TEF1 (COG5256), GCD11 (COG5257)
